Organism: Rattus norvegicus (translated from human by orthology)

Regulation collected from pathway and interaction resources:
1. A0A0G2JSI8 regulates transcription of [this gene product] [HTRIdb; PMID 20610535]

Target: A6KIH2
Identifier: A6KIH2